EMBL GEMs Pseudoalteromonas piscicida DE2 B: Inorganic Ion Transport and Metabolism
Organism: Pseudoalteromonas piscicida DE2 B
29 reactions and 23 genes.
The model file names no subsystems; reactions are grouped by the subsystem or pathway that their identifiers have in BiGG, VMH, KEGG or MetaCyc, so a group may be only a fragment of its pathway.

1. Calcium / sodium antiporter (1:1) (CAt6pp)
   Calcium [cytosol] + Sodium [periplasm] <-> Sodium [cytosol] + Calcium [periplasm]
   Genes: WP_088530817.1 or WP_088531971.1

2. Chloride transport out via proton antiport (2:1) (periplasm) (CLt3_2pp)
   H+ [cytosol] + 2 Chloride [periplasm] -> 2 Chloride [cytosol] + H+ [periplasm]

3. Copper transport in via permease (no H+) (CU2tpp)
   Cu2+ [periplasm] -> Cu2+ [cytosol]

4. Iron (III) transport via ABC system (periplasm to cytoplasm) (FE3abcpp), EC 3.6.3.30
   ATP [cytosol] + H2O [cytosol] + Fe3+ [periplasm] -> ADP [cytosol] + Fe3+ [cytosol] + H+ [cytosol] + Phosphate [cytosol]
   Genes: WP_088529894.1 and WP_088529895.1 and WP_088529896.1

5. Fe-enterobactin transport via ABC system (periplasm) (FEENTERabcpp), EC 3.6.3.34
   ATP [cytosol] + H2O [cytosol] + Fe-enterobactin [periplasm] -> ADP [cytosol] + Fe-enterobactin [cytosol] + H+ [cytosol] + Phosphate [cytosol]

6. Fe-enterobactin reduction (Fe(III)-unloading) (FEENTERR3)
   2 Fe-enterobactin + Reduced riboflavin -> 2 Enterochelin + 2 Fe2+ + 2 H+ + Riboflavin  (cytosol)

7. Iron (Fe+2) transport out via proton antiport (periplasm) (FE2t3pp)
   Fe2+ [cytosol] + H+ [periplasm] -> H+ [cytosol] + Fe2+ [periplasm]
   Genes: WP_088532233.1

8. Enterochelin transport (secretion periplasm) (FEENTERtex)
   Enterochelin [periplasm] + H+ [periplasm] -> H+ [cytosol] + Enterochelin [extracellular space]
   Genes: WP_088531475.1

9. Ferrioxamine Fe III reduction and offloading (FEROXBFER3)
   Reduced riboflavin + 2 Ferrioxamine-B-fe -> 2 Fe2+ + 2 H+ + Riboflavin + 2 Ferrioxamine-B  (cytosol)

10. Magnesium (+2) transport in via diffusion (MG2tpp)
   Magnesium [periplasm] -> Magnesium [cytosol]
   Genes: WP_010603700.1

11. Magnesium (Mg+2) ABC transporter (ubtake, periplasm) (MG2uabcpp), EC 3.6.3.2
   ATP [cytosol] + H2O [cytosol] + Magnesium [periplasm] -> ADP [cytosol] + H+ [cytosol] + Magnesium [cytosol] + Phosphate [cytosol]
   Genes: WP_088531979.1 or WP_088532971.1

12. Manganese (Mn+2) transport out via proton antiport (periplasm) (MN2t3pp)
   Mn2+ [cytosol] + H+ [periplasm] -> H+ [cytosol] + Mn2+ [periplasm]
   Genes: WP_088532233.1

13. Sodium proton antiporter (H:NA is 2) (periplasm) (NAt3_2pp)
   Sodium [cytosol] + 2 H+ [periplasm] -> 2 H+ [cytosol] + Sodium [periplasm]
   Genes: WP_088531402.1

14. Sodium transport out via proton antiport (cytoplasm to periplasm) (NAt3pp)
   Sodium [cytosol] + H+ [periplasm] -> H+ [cytosol] + Sodium [periplasm]
   Genes: WP_088529862.1 or WP_088530301.1 or WP_088531812.1 or WP_088533150.1

15. Ammonia reversible transport (periplasm) (NH4tpp)
   Ammonium [periplasm] <-> Ammonium [cytosol]
   Genes: none (spontaneous)

16. Nitrite transport in via proton symport, reversible (periplasm) (NO2t2rpp)
   H+ [periplasm] + Nitrite [periplasm] <-> H+ [cytosol] + Nitrite [cytosol]

17. Phosphate transport via ABC system (uptake, periplasm) (PIuabcpp), EC 3.6.3.27
   ATP [cytosol] + H2O [cytosol] + Phosphate [periplasm] -> ADP [cytosol] + H+ [cytosol] + 2 Phosphate [cytosol]
   Genes: WP_010607157.1 and WP_017216573.1 and WP_088531852.1 and WP_088531853.1

18. Sulfate transport in via proton symport (periplasm to cytoplasm) (SO4t2pp)
   H+ [periplasm] + Sulfate [periplasm] -> H+ [cytosol] + Sulfate [cytosol]

19. Thiosulfate transport via ABC system (periplasm) (TSULabcpp), EC 3.6.3.25
   ATP [cytosol] + H2O [cytosol] + Thiosulfate [periplasm] -> ADP [cytosol] + H+ [cytosol] + Phosphate [cytosol] + Thiosulfate [cytosol]

20. Cadmium (Cd+2) transport out via proton antiport (periplasm) (CD2t3pp)
   Cadmium [cytosol] + H+ [periplasm] -> H+ [cytosol] + Cadmium [periplasm]
   Genes: WP_088532233.1

21. Cadmium (+2) transport in via permease (no H+) (CD2tpp)
   Cadmium [periplasm] -> Cadmium [cytosol]

22. Cobalt (Co+2) transport out via proton antiport (periplasm) (COBALT2t3pp)
   Co2+ [cytosol] + H+ [periplasm] -> H+ [cytosol] + Co2+ [periplasm]
   Genes: WP_088532233.1

23. Cobalt transport in via permease (no H+) (COBALT2tpp)
   Co2+ [periplasm] -> Co2+ [cytosol]
   Genes: WP_010603700.1

24. Potassium transport in via proton symport (periplasm) (Kt2pp)
   H+ [periplasm] + Potassium [periplasm] -> H+ [cytosol] + Potassium [cytosol]
   Genes: WP_088529456.1 or WP_088529568.1 or (WP_088529454.1 and WP_088529456.1)

25. Potassium transport out via proton antiport (periplasm) (Kt3pp)
   Potassium [cytosol] + H+ [periplasm] -> H+ [cytosol] + Potassium [periplasm]
   Genes: WP_088529862.1 or WP_088530234.1 or WP_088530301.1 or WP_088533150.1

26. Nickle (Ni+2) transport out via proton antiport (periplasm) (NI2t3pp)
   Nickel [cytosol] + H+ [periplasm] -> H+ [cytosol] + Nickel [periplasm]
   Genes: WP_088532233.1

27. Nickel (+2) transport in via permease (no H+) (NI2tpp)
   Nickel [periplasm] -> Nickel [cytosol]
   Genes: WP_010603700.1

28. Zinc (Zn+2) transport out via proton antiport (periplasm) (ZN2t3pp)
   Zinc [cytosol] + H+ [periplasm] -> H+ [cytosol] + Zinc [periplasm]
   Genes: WP_088532233.1

29. Zinc transport in via permease (no H+) (ZN2tpp)
   Zinc [periplasm] -> Zinc [cytosol]